# Vesicle trafficking > post-Golgi trafficking > vacuolar protein sorting > regulatory factor (COV1)

Organism: Capsicum annuum
Source: MapMan bin assignment (PLAZA 5.0)

Genes assigned to this bin (5):
CAN.G1688.1, CAN.G264.11, CAN.G1529.4, CAN.G358.102, CAN.G142.5

Identifier: 22.3.3.3
Parent bin: Vesicle trafficking > post-Golgi trafficking > vacuolar protein sorting
